Vesicle trafficking > ER export trafficking > vesicle tethering > TRAPP-I tethering complex > component TRAPPC1/BET5
Oryza sativa ssp. japonica, MapMan bin assignment (PLAZA 5.0)

Identifier: 22.1.3.1.1
Parent bin: Vesicle trafficking > ER export trafficking > vesicle tethering > TRAPP-I tethering complex

Genes assigned to this bin (1):
- LOC4323988 (trafficking protein particle complex subunit 1)
